# Protein biosynthesis > organelle machinery > mitochondrial ribosome > small ribosomal subunit proteome > component mtRPS4

Organism: Aegilops tauschii
Source: MapMan bin assignment (PLAZA 5.0)

Genes assigned to this bin (11):
AET3Gv20231200, AET6Gv20271200, AET4Gv20297200, AET3Gv20556000, AET7Gv20709300, AET5Gv20935100, AET1Gv20400200, AET4Gv20297100, AET2Gv20082000, AET7Gv21170100, AET4Gv20381500

Identifier: 17.7.1.2.3
Parent bin: Protein biosynthesis > organelle machinery > mitochondrial ribosome > small ribosomal subunit proteome
